1848904.3 (emmamglass/ProbioticsAndWomensHealth): Glycolysis / Gluconeogenesis
Organism: Capnocytophaga stomatis
24 reactions and 26 genes.
The model file names no subsystems; reactions are grouped by the subsystem or pathway that their identifiers have in BiGG, VMH, KEGG or MetaCyc, so a group may be only a fragment of its pathway.
Gene identifiers with a prefix, such as csto:CGC58_01100, appear to be sequence matches in KEGG and can belong to other species.

1. Enzyme N6-(Dihydrolipoyl)Lysine:Nad+ Oxidoreductase; Dihydrolipoyl Dehydrogenase (rxn31329_c), EC 1.8.1.4
   Dihydrolipoamide-E + NAD <=> Enzyme N6-(lipoyl)lysine + NADH + H+  (cytosol)
   Genes: csto:CGC58_01100 or csto:CGC58_00470

2. Acetyl-Coa Synthetase (rxn30338_c), EC 6.2.1.1
   ATP + CoA + Acetate => PPi + AMP + Acetyl-CoA + H+  (cytosol)
   Genes: csto:CGC58_02060

3. DIHYDLIPACETRANS-RXN (rxn38077_c), EC 2.3.1.12
   Acetyl-CoA + Dihydrolipoamide <=> CoA + S-Acetyldihydrolipoamide  (cytosol)
   Genes: csto:CGC58_11355

4. 2-(alpha-Hydroxyethyl)thiamine diphosphate:lipoamide (rxn34254_c), EC 1.2.4.1
   Lipoamide + 2-Hydroxyethyl-ThPP <=> TPP + S-Acetyldihydrolipoamide  (cytosol)
   Genes: csto:CGC58_10300 or csto:CGC58_11350

5. pyruvate dehydrogenase E1 component alpha subunit (rxn31361_c), EC 1.2.4.1, 2.2.1.6, 4.1.1.1
   Pyruvate + TPP + H+ => 2-Hydroxyethyl-ThPP + CO2  (cytosol)
   Genes: csto:CGC58_10300 or csto:CGC58_04230 or csto:CGC58_11350 or csto:CGC58_04225 or rub:GBA63_11955

6. ATP:oxaloacetate carboxy-lyase (transphosphorylating) (rxn35519_c), EC 4.1.1.49
   ATP + Oxaloacetate <=> ADP + CO2 + Phosphoenolpyruvate  (cytosol)
   Genes: csto:CGC58_02250

7. 14-3-2-protein (rxn37953_c), EC 4.2.1.11
   2-Phospho-D-glycerate <=> H2O + Phosphoenolpyruvate  (cytosol)
   Genes: csto:CGC58_09380

8. ATP:pyruvate 2-O-phosphotransferase (rxn35242_c), EC 2.7.1.40
   ADP + Phosphoenolpyruvate + H+ <=> ATP + Pyruvate  (cytosol)
   Genes: csto:CGC58_06970

9. Gtp:Oxaloacetate Carboxy-Lyase (Adding Gtp;Phosphoenolpyruvate-Forming) (rxn00305_c), EC 4.1.1.32
   Oxaloacetate + GTP <=> CO2 + GDP + Phosphoenolpyruvate  (cytosol)
   Genes: tbz:BK011_03200

10. Aldose 1-epimerase (rxn34185_c), EC 5.1.3.3
   D-Glucose <=> beta-D-Glucose  (cytosol)
   Genes: csto:CGC58_01575

11. Glucokinase (rxn33404_c), EC 2.7.1.1, 2.7.1.2
   ATP + beta-D-Glucose <=> ADP + H+ + beta-D-Glucose 6-phosphate  (cytosol)
   Genes: myl:C3E77_01360

12. Glucose-6-Phosphate Isomerase (rxn34220_c), EC 5.1.3.15, 5.3.1.9
   D-glucose-6-phosphate <=> beta-D-Glucose 6-phosphate  (cytosol)
   Genes: csto:CGC58_07900

13. Glucose-6-Phosphate Isomerase (rxn33486_c), EC 5.3.1.9
   beta-D-Glucose 6-phosphate <=> D-fructose-6-phosphate  (cytosol)
   Genes: csto:CGC58_07900

14. Phosphoglucomutase (rxn33867_c), EC 5.4.2.2, 5.4.2.5
   Glucose-1-phosphate <=> D-glucose-6-phosphate  (cytosol)
   Genes: csto:CGC58_09755 or salx:SALLE_v1c03860

15. 2-Phospho-D-glycerate 2,3-phosphomutase (rxn35234_c), EC 5.4.2.1, 5.4.2.11, 5.4.2.12
   3-Phosphoglycerate <=> 2-Phospho-D-glycerate  (cytosol)
   Genes: csto:CGC58_11185

16. 3-PGK (rxn38257_c), EC 2.7.2.3
   ATP + 3-Phosphoglycerate <=> 1,3-Bisphospho-D-glycerate + ADP  (cytosol)
   Genes: csto:CGC58_06585

17. 3-phosphoglyceraldehyde dehydrogenase (rxn38113_c), EC 1.2.1.12, 1.2.1.59
   NAD + Phosphate + Glyceraldehyde3-phosphate <=> NADH + H+ + 1,3-Bisphospho-D-glycerate  (cytosol)
   Genes: csto:CGC58_11080

18. ATP:alpha-D-glucose 6-phosphotransferase (rxn38359_c), EC 2.7.1.1, 2.7.1.2
   ATP + ALPHA-D-GLUCOSE <=> ADP + H+ + 6-O-phosphonato-alpha-D-glucopyranose  (cytosol)
   Genes: myl:C3E77_01360

19. RXN-6182 (rxn38399_c), EC 5.3.1.9
   6-O-phosphonato-alpha-D-glucopyranose <=> 6-O-phosphonato-beta-D-fructofuranose  (cytosol)
   Genes: csto:CGC58_07900

20. 6-phosphofructokinase (rxn38004_c), EC 2.7.1.11
   ATP + 6-O-phosphonato-beta-D-fructofuranose <=> 1,6-di-O-phosphonato-beta-D-fructofuranose + ADP + H+  (cytosol)
   Genes: csto:CGC58_11075

21. 1,6-Diphosphofructose aldolase (rxn38097_c), EC 4.1.2.13
   1,6-di-O-phosphonato-beta-D-fructofuranose <=> Glycerone-phosphate + Glyceraldehyde3-phosphate  (cytosol)
   Genes: csto:CGC58_00425

22. Triosephosphate Isomerase (rxn33035_c), EC 5.3.1.1
   Glyceraldehyde3-phosphate <=> Glycerone-phosphate  (cytosol)
   Genes: peo:AS203_08950 or csto:CGC58_09480

23. D-fructose 1,6-diphosphatase (rxn30665_c), EC 3.1.3.11
   H2O + 1,6-di-O-phosphonato-beta-D-fructofuranose <=> Phosphate + 6-O-phosphonato-beta-D-fructofuranose  (cytosol)
   Genes: csto:CGC58_06655

24. Itp:Oxaloacetate Carboxy-Lyase (Adding Itp; Phosphoenolpyruvate-Forming) (rxn00519_c), EC 4.1.1.32
   Oxaloacetate + ITP => CO2 + Phosphoenolpyruvate + IDP  (cytosol)
   Genes: tbz:BK011_03200

Genes: csto:CGC58_01100, csto:CGC58_00470, peo:AS203_08950, csto:CGC58_09480, csto:CGC58_02060, csto:CGC58_09380, csto:CGC58_10300, csto:CGC58_04230, csto:CGC58_11350, csto:CGC58_04225, rub:GBA63_11955, csto:CGC58_02250, csto:CGC58_01575, csto:CGC58_09755, salx:SALLE_v1c03860, csto:CGC58_11185, csto:CGC58_06585, csto:CGC58_11075, csto:CGC58_11355, csto:CGC58_11080, csto:CGC58_06970, csto:CGC58_00425, csto:CGC58_07900, csto:CGC58_06655, myl:C3E77_01360, tbz:BK011_03200